Organism: Chara braunii
Source: MapMan bin assignment (PLAZA 5.0)

Dodecenoyl-CoA isomerase (1):
CBR_g23652

Dienoyl-CoA isomerase (1):
CBR_g50345

Dienoyl-CoA reductase (1):
CBR_g6539

MapMan bin: Lipid metabolism > lipid degradation > fatty acid degradation > auxiliary degradation activities
Identifier: 5.7.3.5
Parent bin: Lipid metabolism > lipid degradation > fatty acid degradation
Child terms with annotated genes: Lipid metabolism > lipid degradation > fatty acid degradation > auxiliary degradation activities > dodecenoyl-CoA isomerase (1); Lipid metabolism > lipid degradation > fatty acid degradation > auxiliary degradation activities > dienoyl-CoA isomerase (1); Lipid metabolism > lipid degradation > fatty acid degradation > auxiliary degradation activities > dienoyl-CoA reductase (1)
